Organism: Formivibrio citricus. Proteins placed by automatic annotation (unreviewed entries).

Sub-pathway: (R)-lactate from methylglyoxal
Step 1 of 2: lactoylglutathione lyase (EC 4.4.1.5). Genes: SAMN05660284_02549 (A0A1I5D289)
  (R)-S-lactoylglutathione = methylglyoxal + glutathione [RHEA:19069]
Step 2 of 2: hydroxyacylglutathione hydrolase (EC 3.1.2.6). Genes: gloB (SAMN05660284_01356, A0A1I4YK60)
  an S-(2-hydroxyacyl)glutathione + H2O = a 2-hydroxy carboxylate + glutathione + H(+) [RHEA:21864]

Pathway: methylglyoxal degradation (secondary metabolite metabolism) in Formivibrio citricus.
